Lipid metabolism > lipid degradation > sphingolipid degradation
Trochodendron aralioides, MapMan bin assignment (PLAZA 5.0)

Identifier: 5.7.5
Parent bin: Lipid metabolism > lipid degradation
Child terms with annotated genes: Lipid metabolism > lipid degradation > sphingolipid degradation > glucosylceramidase (GCD) (3); Lipid metabolism > lipid degradation > sphingolipid degradation > ceramidase activities (7); Lipid metabolism > lipid degradation > sphingolipid degradation > sphingosine kinase (2); Lipid metabolism > lipid degradation > sphingolipid degradation > sphingosine-1-phosphate lyase (1)

Lipid metabolism > lipid degradation > sphingolipid degradation > glucosylceramidase (GCD) (3):
- TAR633G0328
- TAR362G1095
- TAR381G0969

Lipid metabolism > lipid degradation > sphingolipid degradation > ceramidase activities (7):
- TAR369G0830
- TAR376G0311
- TAR624G0696
- TAR624G0761
- TAR626G0015
- TAR626G0186
- TAR636G2921

Lipid metabolism > lipid degradation > sphingolipid degradation > sphingosine kinase (2):
TAR626G1911 TAR624G0327

Lipid metabolism > lipid degradation > sphingolipid degradation > sphingosine-1-phosphate lyase (1):
TAR374G1158
